Lipoic acid metabolism - Tenacibaculum polynesiense
KEGG pathway tpoy00785
Organism: Tenacibaculum polynesiense (Prokaryotes > Bacteria > Bacteroidota > Tenacibaculum)
Projected from a reference pathway through KEGG orthologs, so not all of it need apply to this organism.
Only part of this genome's gene assignments is listed here.
Class: Metabolism > Metabolism of cofactors and vitamins

Lipoic acid biosynthesis, plants and bacteria, octanoyl-ACP => dihydrolipoyl-E2/H (module M00881, complete in this genome):
1) Octanoyl-[acp] => [Lipoyl-carrier protein E2]-N6-octanoyl-L-lysine. Octanoyl-[acp] + Lipoyl-carrier protein E2 <=> [Lipoyl-carrier protein E2]-N6-octanoyl-L-lysine + Acyl-carrier protein (R12427, EC 2.3.1.181). Catalysed by lipoyl(octanoyl) transferase: lipB (T19A14A_0878).
2) [Lipoyl-carrier protein E2]-N6-octanoyl-L-lysine => Enzyme N6-(dihydrolipoyl)lysine. [Lipoyl-carrier protein E2]-N6-octanoyl-L-lysine + [Fe-S] cluster scaffold protein carrying a [4Fe-4S]2+ cluster + 2 S-Adenosyl-L-methionine + 2 Reduced [2Fe-2S] ferredoxin + 8 H+ <=> Enzyme N6-(dihydrolipoyl)lysine + [Fe-S] cluster scaffold protein + 2 Hydrogen sulfide + 4 Fe2+ + 2 L-Methionine + 2 5'-Deoxyadenosine + 2 Oxidized [2Fe-2S] ferredoxin (R12423, EC 2.8.1.8). Catalysed by lipoyl synthase: lipA (T19A14A_2372).
3) From the substrate of step 1: Octanoyl-[acp] => [Glycine cleavage system H]-N6-octanoyl-L-lysine. Octanoyl-[acp] + Glycine cleavage system H <=> [Glycine cleavage system H]-N6-octanoyl-L-lysine + Acyl-carrier protein (R12428, EC 2.3.1.181). Catalysed by lipoyl(octanoyl) transferase: lipB.
4) [Glycine cleavage system H]-N6-octanoyl-L-lysine => Dihydrolipoylprotein. [Glycine cleavage system H]-N6-octanoyl-L-lysine + [Fe-S] cluster scaffold protein carrying a [4Fe-4S]2+ cluster + 2 S-Adenosyl-L-methionine + 2 Reduced [2Fe-2S] ferredoxin + 8 H+ <=> Dihydrolipoylprotein + [Fe-S] cluster scaffold protein + 2 Hydrogen sulfide + 4 Fe2+ + 2 L-Methionine + 2 5'-Deoxyadenosine + 2 Oxidized [2Fe-2S] ferredoxin (R12424, EC 2.8.1.8). Catalysed by lipoyl synthase: lipA.

Glycine cleavage system (module M00621, partly present):
1) Glycine + Lipoylprotein => [Protein]-S8-aminomethyldihydrolipoyllysine + CO2. Reaction R03425.
2) [Protein]-S8-aminomethyldihydrolipoyllysine + Tetrahydrofolate <=> Dihydrolipoylprotein + 5,10-Methylenetetrahydrofolate + Ammonia (R04125, EC 2.1.2.10). Catalysed by glycine cleavage system T protein (aminomethyltransferase): gcvT (T19A14A_1924).
3) Dihydrolipoylprotein <=> Lipoylprotein. Dihydrolipoylprotein + NAD+ <=> Lipoylprotein + NADH + H+ (R03815, EC 1.8.1.4). Catalysed by dihydrolipoyl dehydrogenase: lpdA (T19A14A_2632), odhL (T19A14A_3154).
4) From the substrate of step 2: Glycine + Tetrahydrofolate => Ammonia + 5,10-Methylenetetrahydrofolate. Glycine + Tetrahydrofolate + NAD+ <=> 5,10-Methylenetetrahydrofolate + Ammonia + CO2 + NADH + H+ (R01221, EC 1.4.1.27). Catalysed by dihydrolipoyl dehydrogenase: lpdA, odhL; glycine cleavage system T protein (aminomethyltransferase): gcvT; glycine cleavage system H protein: gcvH (T19A14A_3569).

Further reactions:
  Pyruvate + Thiamin diphosphate => 2-(alpha-Hydroxyethyl)thiamine diphosphate. Pyruvate + Thiamin diphosphate <=> 2-(alpha-Hydroxyethyl)thiamine diphosphate + CO2 (R00014, EC 1.2.4.1). Catalysed by pyruvate dehydrogenase E1 component subunit alpha: pdhA (T19A14A_1393).
  2-(alpha-Hydroxyethyl)thiamine diphosphate + Enzyme N6-(lipoyl)lysine <=> [Dihydrolipoyllysine-residue acetyltransferase] S-acetyldihydrolipoyllysine + Thiamin diphosphate (R03270, EC 1.2.4.1). Catalysed by pyruvate dehydrogenase E1 component subunit alpha: pdhA.
  [Dihydrolipoyllysine-residue acetyltransferase] S-acetyldihydrolipoyllysine => Acetyl-CoA + Enzyme N6-(dihydrolipoyl)lysine. Acetyl-CoA + Enzyme N6-(dihydrolipoyl)lysine <=> CoA + [Dihydrolipoyllysine-residue acetyltransferase] S-acetyldihydrolipoyllysine (R02569, EC 2.3.1.12). Catalysed by pyruvate dehydrogenase E2 component (dihydrolipoyllysine-residue acetyltransferase): pdhC (T19A14A_1392).
  Enzyme N6-(dihydrolipoyl)lysine <=> Enzyme N6-(lipoyl)lysine. Enzyme N6-(dihydrolipoyl)lysine + NAD+ <=> Enzyme N6-(lipoyl)lysine + NADH + H+ (R07618, EC 1.8.1.4). Catalysed by dihydrolipoyl dehydrogenase: lpdA, odhL.
  2-Oxoglutarate + Thiamin diphosphate => 3-Carboxy-1-hydroxypropyl-ThPP. 2-Oxoglutarate + Thiamin diphosphate <=> 3-Carboxy-1-hydroxypropyl-ThPP + CO2 (R00621, EC 1.2.4.2). Catalysed by 2-oxoglutarate dehydrogenase E1 component: sucA (T19A14A_0477).
  3-Carboxy-1-hydroxypropyl-ThPP + Enzyme N6-(lipoyl)lysine <=> [Dihydrolipoyllysine-residue succinyltransferase] S-succinyldihydrolipoyllysine + Thiamin diphosphate (R03316, EC 1.2.4.2). Catalysed by 2-oxoglutarate dehydrogenase E1 component: sucA.
  Links Thiamin diphosphate + 3-Methyl-2-oxobutanoic acid and 2-Methyl-1-hydroxypropyl-ThPP. 3-Methyl-2-oxobutanoic acid + Thiamin diphosphate <=> 2-Methyl-1-hydroxypropyl-ThPP + CO2 (R07599, EC 1.2.4.4). Catalysed by 2-oxoisovalerate dehydrogenase E1 component: T19A14A_1768.
  Links 2-Methyl-1-hydroxypropyl-ThPP + Enzyme N6-(lipoyl)lysine and Thiamin diphosphate + [Dihydrolipoyllysine-residue (2-methylpropanoyl)transferase] S-(2-methylpropanoyl)dihydrolipoyllysine. 2-Methyl-1-hydroxypropyl-ThPP + Enzyme N6-(lipoyl)lysine <=> [Dihydrolipoyllysine-residue (2-methylpropanoyl)transferase] S-(2-methylpropanoyl)dihydrolipoyllysine + Thiamin diphosphate (R07600, EC 1.2.4.4). Catalysed by 2-oxoisovalerate dehydrogenase E1 component: T19A14A_1768.
  Links Thiamin diphosphate + 4-Methyl-2-oxopentanoate and 3-Methyl-1-hydroxybutyl-ThPP. 4-Methyl-2-oxopentanoate + Thiamin diphosphate <=> 3-Methyl-1-hydroxybutyl-ThPP + CO2 (R07601, EC 1.2.4.4). Catalysed by 2-oxoisovalerate dehydrogenase E1 component: T19A14A_1768.
  Links 3-Methyl-1-hydroxybutyl-ThPP + Enzyme N6-(lipoyl)lysine and Thiamin diphosphate + [Dihydrolipoyllysine-residue (2-methylpropanoyl)transferase] S-(3-methylbutanoyl)dihydrolipoyllysine. 3-Methyl-1-hydroxybutyl-ThPP + Enzyme N6-(lipoyl)lysine <=> [Dihydrolipoyllysine-residue (2-methylpropanoyl)transferase] S-(3-methylbutanoyl)dihydrolipoyllysine + Thiamin diphosphate (R07602, EC 1.2.4.4). Catalysed by 2-oxoisovalerate dehydrogenase E1 component: T19A14A_1768.
  Links Thiamin diphosphate + (S)-3-Methyl-2-oxopentanoic acid and 2-Methyl-1-hydroxybutyl-ThPP. (S)-3-Methyl-2-oxopentanoic acid + Thiamin diphosphate <=> 2-Methyl-1-hydroxybutyl-ThPP + CO2 (R07603, EC 1.2.4.4). Catalysed by 2-oxoisovalerate dehydrogenase E1 component: T19A14A_1768.
  Links 2-Methyl-1-hydroxybutyl-ThPP + Enzyme N6-(lipoyl)lysine and Thiamin diphosphate + [Dihydrolipoyllysine-residue (2-methylpropanoyl)transferase] S-(2-methylbutanoyl)dihydrolipoyllysine. 2-Methyl-1-hydroxybutyl-ThPP + Enzyme N6-(lipoyl)lysine <=> [Dihydrolipoyllysine-residue (2-methylpropanoyl)transferase] S-(2-methylbutanoyl)dihydrolipoyllysine + Thiamin diphosphate (R07604, EC 1.2.4.4). Catalysed by 2-oxoisovalerate dehydrogenase E1 component: T19A14A_1768.
  [Dihydrolipoyllysine-residue succinyltransferase] S-glutaryldihydrolipoyllysine => Enzyme N6-(dihydrolipoyl)lysine + Glutaryl-CoA. Glutaryl-CoA + Enzyme N6-(dihydrolipoyl)lysine <=> CoA + [Dihydrolipoyllysine-residue succinyltransferase] S-glutaryldihydrolipoyllysine (R02571, EC 2.3.1.61). Catalysed by 2-oxoglutarate dehydrogenase E2 component (dihydrolipoamide succinyltransferase): sucB (T19A14A_0478), bfmBB (T19A14A_1767).
  [Dihydrolipoyllysine-residue succinyltransferase] S-succinyldihydrolipoyllysine => Succinyl-CoA + Enzyme N6-(dihydrolipoyl)lysine. Succinyl-CoA + Enzyme N6-(dihydrolipoyl)lysine <=> CoA + [Dihydrolipoyllysine-residue succinyltransferase] S-succinyldihydrolipoyllysine (R02570, EC 2.3.1.61). Catalysed by 2-oxoglutarate dehydrogenase E2 component (dihydrolipoamide succinyltransferase): sucB, bfmBB.

Modules complete in this genome:
  Lipoic acid biosynthesis, plants and bacteria, octanoyl-ACP => dihydrolipoyl-E2/H (M00881)
